CTP biosynthesis via salvage pathway in Secundilactobacillus silagincola

Class: Pyrimidine metabolism. Proteins placed by automatic annotation (unreviewed entries).

Sub-pathway: CTP from cytidine
Step 1 of 3: uridine/cytidine kinase (EC 2.7.1.48). Genes: udk (IWT5_00901, A0A1Z5J203)
  cytidine + ATP = CMP + ADP + H(+) [RHEA:24674]
  uridine + ATP = UMP + ADP + H(+) [RHEA:16825]
